Pathway: Folate transport and metabolism - Fermentimonas caenicola
KEGG pathway pbt04981
Organism: Fermentimonas caenicola (Prokaryotes > Bacteria > Bacteroidota > Fermentimonas)
The steps and any description are KEGG's general ones. This genome's genes are matched to them by orthology.
Only part of this genome's gene assignments is listed here.
Class: Organismal Systems > Digestive system

Genes:
  metH (ING2E5B_0113): 5-methyltetrahydrofolate--homocysteine methyltransferase [K00548; EC 2.1.1.13]
  thyA (ING2E5B_1219): thymidylate synthase [K00560; EC 2.1.1.45]
  glyA (ING2E5B_0190): glycine hydroxymethyltransferase [K00600; EC 2.1.2.1]
